Pathway: Streptomycin biosynthesis - Duganella dendranthematis
KEGG pathway dug00521
Organism: Duganella dendranthematis (Prokaryotes > Bacteria > Betaproteobacteria > Duganella)
Derived from the reference map by orthology, which does not show that the pathway is active here.
Class: Metabolism > Biosynthesis of other secondary metabolites

[dTDP-L-Rha biosynthesis, Glc-1P => dTDP-L-Rha (module M00793, complete in this genome)]
1) D-Glucose 1-phosphate => dTDP-glucose. dTTP + D-Glucose 1-phosphate <=> Diphosphate + dTDP-glucose (R02328, EC 2.7.7.24). Catalysed by glucose-1-phosphate thymidylyltransferase: rfbA (HH213_06545), rfbA (HH213_19585).
2) dTDP-glucose => dTDP-4-oxo-6-deoxy-D-glucose. dTDP-glucose <=> dTDP-4-oxo-6-deoxy-D-glucose + H2O (R06513, EC 4.2.1.46). Catalysed by dTDP-glucose 4,6-dehydratase: rfbB (HH213_06550), rfbB (HH213_19590).
3) dTDP-4-oxo-6-deoxy-D-glucose <=> dTDP-4-dehydro-beta-L-rhamnose (R06514, EC 5.1.3.13). Catalysed by dTDP-4-dehydrorhamnose 3,5-epimerase: rfbC (HH213_19580).
4) dTDP-4-dehydro-beta-L-rhamnose => dTDP-L-rhamnose. dTDP-L-rhamnose + NADP+ <=> dTDP-4-dehydro-beta-L-rhamnose + NADPH + H+ (R02777, EC 1.1.1.133). Catalysed by dTDP-4-dehydrorhamnose reductase: rfbD (HH213_19575).

[Further reactions]
- D-Glucose 1-phosphate <=> D-Glucose 6-phosphate (R08639, EC 5.4.2.2). Catalysed by phosphoglucomutase: HH213_05235; phosphomannomutase / phosphoglucomutase: HH213_06535.
- 1D-myo-Inositol 3-phosphate => myo-Inositol. 1D-myo-Inositol 3-phosphate + H2O <=> myo-Inositol + Orthophosphate (R01187, EC 3.1.3.25). Catalysed by myo-inositol-1(or 4)-monophosphatase: HH213_11000, HH213_20850, HH213_20985.
- D-Glucose => D-Glucose 6-phosphate. ATP + D-Glucose <=> ADP + D-Glucose 6-phosphate (R00299, EC 2.7.1.2). Catalysed by glucokinase: HH213_05175, HH213_17675, glk (HH213_19250).

[Modules complete in this genome]
- dTDP-L-Rha biosynthesis, Glc-1P => dTDP-L-Rha (M00793)
